IMP biosynthesis via salvage pathway in Shigella boydii CDC 3083-94

Class: Purine metabolism. Proteins placed by automatic annotation (unreviewed entries).

Sub-pathway: IMP from hypoxanthine
Step 1 of 1: hypoxanthine phosphoribosyltransferase (EC 2.4.2.8). Genes: hpt (SbBS512_E0118, B2U2X3)
  GMP + diphosphate = guanine + 5-phospho-alpha-D-ribose 1-diphosphate [RHEA:25424]
  IMP + diphosphate = hypoxanthine + 5-phospho-alpha-D-ribose 1-diphosphate [RHEA:17973]

Sub-pathway: IMP from inosine
Step 1 of 1: inosine kinase (EC 2.7.1.73). Genes: gsk (SbBS512_E0409, B2U4T0)
  inosine + ATP = IMP + ADP + H(+) [RHEA:21140]
  guanosine + ATP = GMP + ADP + H(+) [RHEA:27710]
